Ribosome 30S subunit in Anaerolinea thermophila UNI-1

Genome GCF_000199675.1 (Chloroflexota); 21 of 21 orthologous groups present.

- RpsA, Ribosomal protein S1 (COG0539): ANT_RS04935 (WP_172634574.1, 316 aa), ANT_RS15165 (WP_013561408.1, 408 aa), ANT_RS16605 (WP_013560921.1, 292 aa)
- RpsB, Ribosomal protein S2 (COG0052): ANT_RS15475 (WP_013561470.1, 278 aa)
- RpsC, Ribosomal protein S3 (COG0092): ANT_RS05045 (WP_013559435.1, 225 aa)
- RpsD, Ribosomal protein S4 or related protein (COG0522): ANT_RS05140 (WP_013559455.1, 212 aa)
- RpsE, Ribosomal protein S5 (COG0098): ANT_RS05100 (WP_041455335.1, 174 aa)
- RpsF, Ribosomal protein S6 (COG0360): ANT_RS11190 (WP_013560635.1, 94 aa)
- RpsG, Ribosomal protein S7 (COG0049): ANT_RS04995 (WP_013559425.1, 155 aa)
- RpsH, Ribosomal protein S8 (COG0096): ANT_RS05085 (WP_013559443.1, 138 aa)
- RpsI, Ribosomal protein S9 (COG0103): ANT_RS05165 (WP_013559460.1, 131 aa)
- RpsJ, Ribosomal protein S10 (COG0051): ANT_RS05010 (WP_013559428.1, 102 aa)
- RpsK, Ribosomal protein S11 (COG0100): ANT_RS05135 (WP_013559454.1, 134 aa)
- RpsL, Ribosomal protein S12 (COG0048): ANT_RS04990 (WP_013559424.1, 138 aa)
- RpsM, Ribosomal protein S13 (COG0099): ANT_RS05130 (WP_013559453.1, 128 aa)
- RpsN, Ribosomal protein S14 (COG0199): ANT_RS05080 (WP_013559442.1, 60 aa)
- RpsO, Ribosomal protein S15P/S13E (COG0184): ANT_RS05280 (WP_013559482.1, 90 aa)
- RpsP, Ribosomal protein S16 (COG0228): ANT_RS08030 (WP_013560010.1, 115 aa)
- RpsQ, Ribosomal protein S17 (COG0186): ANT_RS05060 (WP_013559438.1, 90 aa)
- RpsR, Ribosomal protein S18 (COG0238): ANT_RS11200 (WP_197534105.1, 77 aa)
- RpsS, Ribosomal protein S19 (COG0185): ANT_RS05035 (WP_013559433.1, 97 aa)
- RpsT, Ribosomal protein S20 (COG0268): ANT_RS06625 (WP_013559742.1, 88 aa)
- RpsU, Ribosomal protein S21 (COG0828): ANT_RS14095 (WP_013561199.1, 67 aa)
